A KEGG organism pathway
Organism: Malus sylvestris (European crab apple) (Eukaryotes > Plants > Eudicots > Rose family)
Projected from a reference pathway through KEGG orthologs, so not all of it need apply to this organism.

## Reaction sequence 1 (genes listed for only part of it)
1) UDP-N-acetyl-alpha-D-glucosamine => UDP-3-O-(3-hydroxytetradecanoyl)-N-acetylglucosamine. (3R)-3-Hydroxytetradecanoyl-[acyl-carrier protein] + UDP-N-acetyl-alpha-D-glucosamine <=> Acyl-carrier protein + UDP-3-O-(3-hydroxytetradecanoyl)-N-acetylglucosamine (R04567, EC 2.3.1.129). Catalysed by UDP-N-acetylglucosamine acyltransferase: 126595453, LPXA (126605070), 126611507.
2) UDP-3-O-(3-hydroxytetradecanoyl)-N-acetylglucosamine => UDP-3-O-(3-hydroxytetradecanoyl)-D-glucosamine. UDP-3-O-(3-hydroxytetradecanoyl)-N-acetylglucosamine + H2O <=> UDP-3-O-(3-hydroxytetradecanoyl)-D-glucosamine + Acetate (R04587, EC 3.5.1.108). Catalysed by UDP-3-O-[3-hydroxymyristoyl] N-acetylglucosamine deacetylase: 126596088.
3) UDP-3-O-(3-hydroxytetradecanoyl)-D-glucosamine => UDP-2,3-bis(3-hydroxytetradecanoyl)glucosamine. UDP-3-O-(3-hydroxytetradecanoyl)-D-glucosamine + (3R)-3-Hydroxytetradecanoyl-[acyl-carrier protein] <=> UDP-2,3-bis(3-hydroxytetradecanoyl)glucosamine + Acyl-carrier protein (R04550, EC 2.3.1.191). Catalysed by UDP-3-O-[3-hydroxymyristoyl] glucosamine N-acyltransferase: 126623040.
4) UDP-2,3-bis(3-hydroxytetradecanoyl)glucosamine => Lipid X. Reaction R04549. No gene is listed for this step.
5) UDP-2,3-bis(3-hydroxytetradecanoyl)glucosamine + Lipid X => Lipid A disaccharide. UDP-2,3-bis(3-hydroxytetradecanoyl)glucosamine + Lipid X <=> UDP + Lipid A disaccharide (R04606, EC 2.4.1.182). Catalysed by lipid-A-disaccharide synthase: LPXB (126581844).
6) Lipid A disaccharide => 2,3,2'3'-Tetrakis(3-hydroxytetradecanoyl)-D-glucosaminyl-1,6-beta-D-glucosamine 1,4'-bisphosphate. ATP + Lipid A disaccharide <=> ADP + 2,3,2'3'-Tetrakis(3-hydroxytetradecanoyl)-D-glucosaminyl-1,6-beta-D-glucosamine 1,4'-bisphosphate (R04657, EC 2.7.1.130). Catalysed by tetraacyldisaccharide 4'-kinase: LPXK (126588220).
7) 2,3,2'3'-Tetrakis(3-hydroxytetradecanoyl)-D-glucosaminyl-1,6-beta-D-glucosamine 1,4'-bisphosphate => 3-Deoxy-D-manno-octulosonyl-lipid IV(A). 2,3,2'3'-Tetrakis(3-hydroxytetradecanoyl)-D-glucosaminyl-1,6-beta-D-glucosamine 1,4'-bisphosphate + CMP-3-deoxy-D-manno-octulosonate <=> 3-Deoxy-D-manno-octulosonyl-lipid IV(A) + CMP (R04658, EC 2.4.99.12). Catalysed by 3-deoxy-D-manno-octulosonic-acid transferase: KDTA (126599383).
8) 3-Deoxy-D-manno-octulosonyl-lipid IV(A) => KDO2-lipid IVA. 3-Deoxy-D-manno-octulosonyl-lipid IV(A) + CMP-3-deoxy-D-manno-octulosonate <=> KDO2-lipid IVA + CMP (R05074, EC 2.4.99.13). Catalysed by 3-deoxy-D-manno-octulosonic-acid transferase: KDTA.
9) KDO2-lipid IVA => Lauroyl-KDO2-lipid IV(A). Reaction R05146. No gene is listed for this step.
10) Lauroyl-KDO2-lipid IV(A) => KDO2-lipid A. Reaction R05075. No gene is listed for this step.

## Further reactions
- 3-Deoxy-D-manno-octulosonyl-lipid IV(A) + CMP-3-deoxy-D-manno-octulosonate <=> Di[3-deoxy-D-manno-octulosonyl]-lipid IV(A) + CMP (R06285, EC 2.4.99.13). Catalysed by 3-deoxy-D-manno-octulosonic-acid transferase: KDTA.

## Compounds on the reference map, across all species
UDP-N-acetyl-alpha-D-glucosamine; Acyl-carrier protein; 3-Deoxy-D-manno-octulosonate; Octadecanoyl-[acyl-carrier protein]; CMP-3-deoxy-D-manno-octulosonate; UDP-2,3-bis(3-hydroxytetradecanoyl)glucosamine; UDP-3-O-(3-hydroxytetradecanoyl)-N-acetylglucosamine; Lipid X; 2,3,2'3'-Tetrakis(3-hydroxytetradecanoyl)-D-glucosaminyl-1,6-beta-D-glucosamine 1,4'-bisphosphate; Lipid A disaccharide; Dodecanoyl-[acyl-carrier protein]; Tetradecanoyl-[acp]; UDP-3-O-(3-hydroxytetradecanoyl)-D-glucosamine; 3-Deoxy-D-manno-octulosonyl-lipid IV(A); KDO2-lipid IVA; KDO2-lipid A; Lauroyl-KDO2-lipid IV(A); ADP-L-glycero-beta-D-manno-heptose; Undecaprenyl phosphate alpha-L-Ara4N; 4-O-Phospho-alpha-Kdo-(2->6)-lipid IVA; Lipid IIA; alpha-Kdo-(2->4)-alpha-Kdo-(2->6)-[4-P-L-Ara4N]-lipid A; (9Z)-Hexadec-9-enoyl-KDO2-lipid IV(A); KDO2-lipid A 1-diphosphate; PEtN-KDO2-lipid A; KDO2-lipid A 1-(2-aminoethyl diphosphate); KDO2-lipid A 1,4'-bis(2-aminoethyl diphosphate); Lipid IVB; Deacyl-lipid IVB; Deacyl-lipid IVA; H. pylori KDO2-lipid A; Palmitoleoyl-myristoyl-KDO2-lipid A; 3'-O-Deacylated KDO2-lipid A; C16-KDO2-lipid A; 1-Dephospho-KDO2-lipid A; 1-PEtN-KDO2-lipid A; 1-PEtN-KDO-lipid A; 4'-Dephosphorylated 1-PEtN-KDO-lipid A; H. pylori KDO-lipid A; Stearoyl-KDO2-lipid IVA; Lipid IIB; (S)-2-Hydroxymyristate-modified lipid A; H. pylori KDO2-lipid IVA

The pathway described above: Lipopolysaccharide biosynthesis - Malus sylvestris (European crab apple)
KEGG pathway msyl00540
Class: Metabolism > Glycan biosynthesis and metabolism

Lipopolysaccharide (LPS) is the major component of the outer membrane of Gram-negative bacteria consisting of three domains: a hydrophobic anchor called lipid A, a non-repeating core oligosaccharide (OS) and a repetitive glycan polymer called O-antigen or O-polysaccharide (O-PS). The enzymes for the biosynthesis of lipid A are well conserved among Gram-negative bacterial species. The core OS connecting lipid A with O-antigen is divided into inner and outer parts. Five core types, K-12 and R1-R4, are identified in Escherichia coli, with the common inner part composed of Kdo (ketodeoxyoctulosonic acid) and Hep (heptose) residues and the outer part made of various sugar residues. O-antigen is the most variable part used for serotyping of pathogenic Escherichia coli, where about 170 types are known. All three domains are involved in toxicity, pathogenicity, antimicrobial resistance and other activities.

## Related pathways
- Amino sugar and nucleotide sugar metabolism; Biosynthesis of various nucleotide sugars
